CTP biosynthesis via de novo pathway in Bacillus benzoevorans

Class: Pyrimidine metabolism. Proteins placed by automatic annotation (unreviewed entries).

Sub-pathway: UDP from UMP (UMPK route)
Step 1 of 1: UMP kinase (EC 2.7.4.22). Genes: pyrH (HNR53_000459, A0A7X0HQT6)
  UMP + ATP = UDP + ADP [RHEA:24400]

Sub-pathway: CTP from UDP
Step 2 of 2: CTP synthase (glutamine hydrolyzing) (EC 6.3.4.2). Genes: pyrG (HNR53_002166, A0A7X0HTC1)
  UTP + L-glutamine + ATP + H2O = CTP + L-glutamate + ADP + phosphate + 2 H(+) [RHEA:26426]
  L-glutamine + H2O = L-glutamate + NH4(+) [RHEA:15889]
  UTP + NH4(+) + ATP = CTP + ADP + phosphate + 2 H(+) [RHEA:16597]
